Purine metabolism in unclassified Prevotella (metagenomic species pangenome msp_0320)
Subsystem of Gut microbiome atlas model msp_0320, a genome-scale metabolic model of unclassified Prevotella (metagenomic species pangenome msp_0320). It holds 70 reactions.
The model file names no subsystems; reactions are grouped by the subsystem or pathway that their identifiers have in BiGG, VMH, KEGG or MetaCyc, so a group may be only a fragment of its pathway.

1. ATP phosphohydrolase (protein-secreting), EC 3.6.1.3, 3.6.1.5, 3.6.1.8, 3.6.1.15, 3.6.3.1, 3.6.3.2, 3.6.3.3, 3.6.3.4, 3.6.3.5, 3.6.3.6, 3.6.3.7, 3.6.3.8, 3.6.3.9, 3.6.3.10, 3.6.3.11, 3.6.3.12, 3.6.3.14, 3.6.3.15, 3.6.3.16, 3.6.3.17, 3.6.3.18, 3.6.3.19, 3.6.3.20, 3.6.3.21, 3.6.3.22, 3.6.3.23, 3.6.3.24, 3.6.3.25, 3.6.3.26, 3.6.3.27, 3.6.3.28, 3.6.3.29, 3.6.3.30, 3.6.3.31, 3.6.3.32, 3.6.3.33, 3.6.3.34, 3.6.3.35, 3.6.3.36, 3.6.3.37, 3.6.3.38, 3.6.3.39, 3.6.3.40, 3.6.3.41, 3.6.3.42, 3.6.3.43, 3.6.3.44, 3.6.3.46, 3.6.3.47, 3.6.3.48, 3.6.3.49, 3.6.3.50, 3.6.3.51, 3.6.3.52, 3.6.3.53, 3.6.4.1, 3.6.4.2, 3.6.4.3, 3.6.4.4, 3.6.4.5, 3.6.4.6, 3.6.4.7, 3.6.4.8, 3.6.4.9, 3.6.4.10, 3.6.4.11, 3.6.1.-
   H2O + ATP -> ADP + Phosphate + H+  (cytosol)

2. ATP pyrophosphate-lyase (cyclizing), EC 4.6.1.1
   ATP -> PPi + cAMP  (cytosol)

3. ATP:AMP phosphotransferase, EC 2.7.4.3
   ATP + AMP <-> 2 ADP  (cytosol)

4. AMP phosphoribohydrolase, EC 3.2.2.4
   H2O + AMP <-> ribose-5-phosphate + Adenine  (cytosol)

5. AMP:pyrophosphate phosphoribosyltransferase, EC 2.4.2.7, 2.4.2.8
   PRPP + Adenine -> PPi + AMP  (cytosol)

6. Adenine aminohydrolase, EC 3.5.4.2
   H2O + H+ + Adenine -> NH3 + HYXN  (cytosol)

7. IMP:pyrophosphate phosphoribosyltransferase, EC 2.4.2.8
   PRPP + HYXN -> PPi + IMP  (cytosol)

8. Inosine 5'-monophosphate phosphohydrolase, EC 3.1.3.5, 3.1.3.5
   H2O + IMP -> Phosphate + H+ + Inosine  (cytosol)

9. Inosine ribohydrolase, EC 3.2.2.1, 3.2.2.2, 3.2.2.8
   H2O + Inosine <-> D-Ribose + HYXN  (cytosol)

10. Adenosine ribohydrolase, EC 3.2.2.1, 3.2.2.7, 3.2.2.8
   H2O + Adenosine <-> D-Ribose + Adenine  (cytosol)

11. Guanosine ribohydrolase, EC 3.2.2.1, 3.2.2.8
   H2O + Guanosine <-> D-Ribose + Guanine  (cytosol)

12. Xanthosine ribohydrolase, EC 3.2.2.1, 3.2.2.8
   H2O + Xanthosine <-> D-Ribose + XAN  (cytosol)

13. XMP:pyrophosphate phosphoribosyltransferase, EC 2.4.2.22, 2.4.2.8
   PRPP + XAN -> PPi + XMP  (cytosol)

14. IMP:NAD+ oxidoreductase, EC 1.1.1.205
   H2O + NAD + IMP <-> NADH + H+ + XMP  (cytosol)

15. Xanthosine-5'-phosphate:ammonia ligase (AMP-forming), EC 6.3.4.1, 6.3.5.2
   ATP + NH3 + XMP <-> PPi + AMP + H+ + GMP  (cytosol)

16. ATP:(d)GMP phosphotransferase, EC 2.7.4.8
   ATP + GMP <-> ADP + GDP  (cytosol)

17. Guanosine 5'-monophosphate phosphohydrolase, EC 3.1.3.5, 3.1.3.5
   H2O + GMP -> Phosphate + H+ + Guanosine  (cytosol)

18. guanosine:orthophosphate ribosyltransferase, EC 2.4.2.1, 2.4.2.15
   Phosphate + H+ + Guanosine <-> Guanine + Ribose 1-phosphate  (cytosol)

19. GMP:pyrophosphate phosphoribosyltransferase, EC 2.4.2.7, 2.4.2.8, 2.4.2.22
   PRPP + Guanine -> PPi + GMP  (cytosol)

20. Guanine aminohydrolase, EC 3.5.4.3
   H2O + H+ + Guanine -> NH3 + XAN  (cytosol)

21. Xanthosine:orthophosphate ribosyltransferase, EC 2.4.2.1
   Phosphate + H+ + Xanthosine <-> XAN + Ribose 1-phosphate  (cytosol)

22. Adenosine:orthophosphate ribosyltransferase, EC 2.4.2.1
   Phosphate + H+ + Adenosine <-> Adenine + Ribose 1-phosphate  (cytosol)

23. Deoxyadenosine:orthophosphate ribosyltransferase, EC 2.4.2.1, 2.4.2.4
   Phosphate + H+ + Deoxyadenosine <-> Adenine + deoxyribose-1-phosphate  (cytosol)

24. Deoxyguanosine:orthophosphate ribosyltransferase, EC 2.4.2.1, 2.4.2.4
   Phosphate + H+ + Deoxyguanosine <-> Guanine + deoxyribose-1-phosphate  (cytosol)

25. Deoxyinosine:orthophosphate ribosyltransferase, EC 2.4.2.1, 2.4.2.4
   Phosphate + H+ + Deoxyinosine <-> HYXN + deoxyribose-1-phosphate  (cytosol)

26. inosine:orthophosphate ribosyltransferase, EC 2.4.2.1, 2.4.2.15
   Phosphate + H+ + Inosine <-> HYXN + Ribose 1-phosphate  (cytosol)

27. Xanthosine-5'-phosphate:L-glutamine amido-ligase (AMP-forming), EC 6.3.5.2
   H2O + ATP + L-Glutamine + XMP -> PPi + AMP + L-Glutamate + H+ + GMP  (cytosol)

28. Xanthosine 5'-phosphate phosphohydrolase, EC 3.1.3.5, 3.1.3.5
   H2O + XMP -> Phosphate + H+ + Xanthosine  (cytosol)

29. IMP 1,2-hydrolase (decyclizing), EC 3.5.4.10
   H2O + IMP <-> FAICAR  (cytosol)

30. IMP:L-aspartate ligase (GDP-forming), EC 6.3.4.4
   GTP + L-Aspartate + IMP <-> Phosphate + GDP + 2 H+ + Adenylosuccinate  (cytosol)

31. N6-(1,2-Dicarboxyethyl)AMP AMP-lyase, EC 4.3.2.2
   Adenylosuccinate <-> AMP + Fumarate  (cytosol)

32. 1-(5'-Phosphoribosyl)-5-amino-4-(N-succinocarboxamide)-imidazole, EC 4.3.2.2
   SAICAR <-> Fumarate + AICAR  (cytosol)

33. 10-Formyltetrahydrofolate:5'-phosphoribosyl-5-amino-4-, EC 2.1.2.3
   10-Formyltetrahydrofolate + AICAR -> Tetrahydrofolate + FAICAR  (cytosol)

34. Adenosine 5'-monophosphate phosphohydrolase, EC 3.1.3.5, 3.1.3.5
   H2O + AMP -> Phosphate + H+ + Adenosine  (cytosol)

35. ATP:adenosine 5'-phosphotransferase, EC 2.7.1.20, 2.7.1.74
   ATP + Adenosine -> ADP + AMP  (cytosol)

36. ATP:nucleoside-diphosphate phosphatransferase, EC 2.7.4.6
   ATP + GDP <-> ADP + GTP  (cytosol)

37. ATP:nucleoside-diphosphate phosphatransferase, EC 2.7.4.6
   ATP + NDP <-> ADP + NTP  (cytosol)

38. Guanosine 5'-triphosphate pyrophosphohydrolase, EC 3.6.1.8, 3.6.1.19
   H2O + GTP -> PPi + GMP  (cytosol)

39. ATP:GTP 3'-pyrophosphotransferase, EC 2.7.6.5
   ATP + GTP -> AMP + Guanosine 5'-triphosphate,3'-diphosphate  (cytosol)

40. Guanosine 3'-diphosphate 5'-triphosphate 5'-phosphohydrolase, EC 3.6.1.11, 3.6.1.40
   H2O + Guanosine 5'-triphosphate,3'-diphosphate -> Phosphate + H+ + Guanosine 3',5'-bis(diphosphate)  (cytosol)

41. GTP:pyruvate O2-phosphotransferase, EC 2.7.1.40
   GDP + Phosphoenolpyruvate -> Pyruvate + GTP  (cytosol)

42. GTP pyrophosphate-lyase (cyclizing), EC 4.6.1.1, 4.6.1.2
   GTP -> PPi + cGMP  (cytosol)

43. ATP:nucleoside-diphosphate phosphatransferase, EC 2.7.4.6
   ATP + IDP <-> ADP + ITP  (cytosol)

44. Inosine 5'-triphosphate pyrophosphohydrolase, EC 3.6.1.8, 3.6.1.19
   H2O + ITP -> PPi + IMP  (cytosol)

45. ADPribose ribophosphohydrolase, EC 3.6.1.13
   H2O + ADPribose -> AMP + ribose-5-phosphate  (cytosol)

46. 5-Phosphoribosylamine:pyrophosphate phosphoribosyltransferase, EC 2.4.2.14
   H2O + L-Glutamine + PRPP -> PPi + L-Glutamate + 5-Phosphoribosylamine  (cytosol)

47. 5-Phospho-D-ribosylamine:glycine ligase (ADP-forming), EC 6.3.4.13
   ATP + Glycine + 5-Phosphoribosylamine -> ADP + Phosphate + H+ + GAR  (cytosol)

48. 10-Formyltetrahydrofolate:5'-phosphoribosylglycinamide, EC 2.1.2.2
   10-Formyltetrahydrofolate + GAR -> H+ + Tetrahydrofolate + N-Formyl-GAR  (cytosol)

49. 5'-Phosphoribosylformylglycinamide:L-glutamine amido-ligase, EC 6.3.5.3
   H2O + ATP + L-Glutamine + N-Formyl-GAR -> ADP + Phosphate + L-Glutamate + H+ + 5'-Phosphoribosylformylglycinamidine  (cytosol)

50. 2-(Formamido)-N1-(5-phosphoribosyl)acetamidine cyclo-ligase, EC 6.3.3.1
   ATP + 5'-Phosphoribosylformylglycinamidine <-> ADP + Phosphate + H+ + AIR  (cytosol)

51. APS:ATP adenylyltransferase, EC 2.7.7.53
   ATP + APS -> Sulfate + H+ + AppppA  (cytosol)

52. ADP:ATP adenylyltransferase, EC 2.7.7.53
   Phosphate + H+ + AppppA -> ATP + ADP  (cytosol)

53. XTP pyrophosphohydrolase, EC 3.6.1.19
   H2O + XTP -> PPi + XMP  (cytosol)

54. ATP:nucleoside-diphosphate phosphatransferase, EC 2.7.4.6
   ATP + dIDP <-> ADP + dITP  (cytosol)

55. 2'-Deoxyinosine-5'-triphosphate pyrophosphohydrolase, EC 3.6.1.19
   H2O + dITP -> PPi + dIMP  (cytosol)

56. 2',3'-Cyclic AMP 3'-nucleotidohydrolase, EC 3.1.4.16
   H2O + 2',3'-Cyclic AMP -> 3'-AMP  (cytosol)

57. 3'-Adenosine monophosphate phosphohydrolase, EC 3.1.3.6
   H2O + 3'-AMP -> Phosphate + H+ + Adenosine  (cytosol)

58. 1-(5'-Phosphoribosyl)-5-amino-4-imidazolecarboxamide:pyrophosphate, EC 2.4.2.7
   PRPP + 5-Amino-4-imidazolecarboxyamide -> PPi + AICAR  (cytosol)

59. 1-(5-Phosphoribosyl)-5-amino-4-carboxyimidazole:L-aspartate ligase, EC 6.3.2.6
   ATP + L-Aspartate + 5'-Phosphoribosyl-4-carboxy-5-aminoimidazole -> ADP + Phosphate + 2 H+ + SAICAR  (cytosol)

60. 2',3'-Cyclic GMP 3'-nucleotidohydrolase, EC 3.1.4.16
   H2O + 2',3'-Cyclic GMP -> Gp  (cytosol)

61. Guanosine 3'-phosphate phosphohydrolase, EC 3.1.3.6
   H2O + Gp -> Phosphate + H+ + Guanosine  (cytosol)

62. 5-Hydroxyisourate amidohydrolase, EC 3.5.2.17
   H2O + 5-Hydroxyisourate -> H+ + 5-Hydroxy-2-oxo-4-ureido-2,5-dihydro-1H-imidazole-5-carboxylate  (cytosol)

63. Ribonucleotide reductase: GDP, EC 1.17.4.1
   GDP + trdrd -> H2O + dGDP + trdox  (cytosol)

64. ATP:nucleoside-diphosphate phosphatransferase, EC 2.7.4.6
   ATP + dGDP <-> ADP + dGTP  (cytosol)

65. 2'-Deoxyguanosine 5'-triphosphate pyrophosphohydrolase, EC 3.6.1.19
   H2O + dGTP -> PPi + dGMP  (cytosol)

66. 2'-Deoxyguanosine 5'-monophosphate phosphohydrolase, EC 3.1.3.5, 3.1.3.5
   H2O + dGMP -> Phosphate + H+ + Deoxyguanosine  (cytosol)

67. dGTP triphosphohydrolase, EC 3.1.5.1
   H+ + Deoxyguanosine + Triphosphate -> H2O + dGTP  (cytosol)

68. ATP:(d)GMP phosphotransferase, EC 2.7.4.12, 2.7.4.8
   ATP + dGMP <-> ADP + dGDP  (cytosol)

69. dATP:pyruvate O2-phosphotransferase, EC 2.7.1.40
   Phosphoenolpyruvate + dGDP -> Pyruvate + dGTP  (cytosol)

70. Ribonucleotide reductase: GTP, EC 1.17.4.2
   GTP + trdrd -> H2O + dGTP + trdox  (cytosol)